NAD biosynthesis in Kordiimonas pumila N18

Genome GCF_015240255.1 (Alphaproteobacteria); 6 of 9 orthologous groups present.

- NadB, Aspartate oxidase (COG0029; EC 1.4.3.16): ICL80_RS01010 (WP_194214287.1, 542 aa)
  L-aspartate + O2 = iminosuccinate + H2O2
- NadA, Quinolinate synthase (COG0379; EC 2.5.1.72): ICL80_RS13785 (WP_194213216.1, 328 aa)
  iminosuccinate + dihydroxyacetone phosphate = quinolinate + phosphate + 2 H2O + H(+)
- NadC, Nicotinate-nucleotide pyrophosphorylase (COG0157; EC 2.4.2.19): ICL80_RS13790 (WP_228073552.1, 281 aa)
  nicotinate beta-D-ribonucleotide + CO2 + diphosphate = quinolinate + 5-phospho-alpha-D-ribose 1-diphosphate + 2 H(+)
- NadD, Nicotinate mononucleotide adenylyltransferase (COG1057; EC 2.7.7.18): ICL80_RS15375 (WP_194213612.1, 207 aa)
  nicotinate beta-D-ribonucleotide + ATP + H(+) = deamido-NAD(+) + diphosphate
- NadE, NAD+ synthase (COG0171; EC 6.3.1.5): ICL80_RS10060 (WP_194211879.1, 556 aa)
  deamido-NAD(+) + NH4(+) + ATP = AMP + diphosphate + NAD(+) + H(+)
- PncC, Nicotinamide mononucleotide deamidase (COG1546; EC 3.5.1.42): ICL80_RS10660 (WP_194212089.1, 165 aa)
  beta-nicotinamide D-ribonucleotide + H2O = nicotinate beta-D-ribonucleotide + NH4(+)
Not found in this genome: PncB (COG1488), NadR (COG1056), NadR3 (COG3172)
